# Nr4a2
Organism: Mus musculus (translated from human by orthology)
Evidence: text mining, prediction, high-throughput screens or automatic expansion of pathway diagrams; not curated as such by hand
Identifier: Q06219
Protein name: Nuclear receptor subfamily 4 group A member 2

Text-mined or predicted regulation:
Nr4a2 (Nuclear receptor subfamily 4 group A member 2) induces transcription of Nr4a2 [ExTRI; PMID 11884470, 19923853, 22294685, 23358114, 8882640]
Foxa1 (Hepatocyte nuclear factor 3-alpha) induces transcription of Nr4a2 [GEREDB, PAZAR, DoRothEA confidence D; PMID 17596284]
Foxa2 (Hepatocyte nuclear factor 3-beta) induces transcription of Nr4a2 [GEREDB; PMID 17596284]
Foxn4 (Forkhead box protein N4) induces transcription of Nr4a2 [GEREDB; PMID 19692620]
Pou4f2 (POU domain, class 4, transcription factor 2) represses transcription of Nr4a2 [GEREDB; PMID 19692620]
Transcription factors without a cited paper, each regulates transcription of Nr4a2: Arid3a, Atf1, Cebpd, Creb3l1, E2f6, Elf1, Elk4, Etv1, Foxk2, Hmgn3, Irf2, Mef2a, Mef2c, Meis2, Myc, Mycn, Mynn, Neurod1, Nfyb, Nrf1, Pax5, Pknox1, Rara, Relb, Smad1, Sox6, Sox9, Sp4, Srf, Stat5b, Tbp, Tcf3, Tcf7l2, Tfdp1, Thap1, Yy1, Zbtb11, Znf207, Znf24, Znf318, Znf639, Znf740 [ReMap, DoRothEA confidence D]; Cebpa, Ctcf, Esr1, Fos, Foxp1, Gata3, Hnf4a, Sox2, Spi1, Znf263 [PAZAR, DoRothEA confidence D]; Crem [ARACNe-GTEx, ReMap, DoRothEA confidence C]; E2f1, Egr1, Ets1, Stat1 [PAZAR, ReMap, DoRothEA confidence B]; Tcf4 [ENCODE-proximal, ReMap, DoRothEA confidence D]; Tfap2c [HOCOMOCO, PAZAR, DoRothEA confidence C]